Protein glycosylation in Rhizophagus irregularis DAOM 181602=DAOM 197198

Class: Protein modification. Proteins placed by automatic annotation (unreviewed entries).

Member: UDP-N-acetylglucosamine--dolichyl-phosphate N-acetylglucosaminephosphotransferase (EC 2.7.8.15). Genes: GLOIN_2v1456379 (U9T4L2)
  a di-trans,poly-cis-dolichyl phosphate + UDP-N-acetyl-alpha-D-glucosamine = an N-acetyl-alpha-D-glucosaminyl-diphospho-di-trans,poly-cis-dolichol + UMP [RHEA:13289]
Member: dolichyldiphosphatase (EC 3.6.1.43). Genes: GLOIN_2v1465241 (A0A2P4P8Z0)
  a di-trans,poly-cis-dolichyl diphosphate + H2O = a di-trans,poly-cis-dolichyl phosphate + phosphate + H(+) [RHEA:14385]
Member: dolichyl-phosphate-mannose--protein mannosyltransferase (EC 2.4.1.109). Genes: GLOIN_2v1785579 (U9UDK5), GLOIN_2v1829257 (A0A2H5R6B4)
  a di-trans,poly-cis-dolichyl beta-D-mannosyl phosphate + L-seryl-[protein] = 3-O-(alpha-D-mannosyl)-L-seryl-[protein] + a di-trans,poly-cis-dolichyl phosphate + H(+) [RHEA:17377]
  a di-trans,poly-cis-dolichyl beta-D-mannosyl phosphate + L-threonyl-[protein] = 3-O-(alpha-D-mannosyl)-L-threonyl-[protein] + a di-trans,poly-cis-dolichyl phosphate + H(+) [RHEA:53396]
Member: dolichyl-phosphate beta-D-mannosyltransferase (EC 2.4.1.83). Genes: GLOIN_2v1538988 (U9UBM1)
  a di-trans,poly-cis-dolichyl phosphate + GDP-alpha-D-mannose = a di-trans,poly-cis-dolichyl beta-D-mannosyl phosphate + GDP [RHEA:21184]
Member: dolichyl-diphosphooligosaccharide--protein glycotransferase (EC 2.4.99.18). Genes: GLOIN_2v1577711 (U9TNL0)
  a di-trans,poly-cis-dolichyl diphosphooligosaccharide + L-asparaginyl-[protein] = N(4)-(oligosaccharide-(1->4)-N-acetyl-beta-D-glucosaminyl-(1->4)-N-acetyl-beta-D-glucosaminyl)-L-asparaginyl-[protein] + a di-trans,poly-cis-dolichyl diphosphate + H(+) [RHEA:22980]
Member: GDP-Man:Man1GlcNAc2-PP-dolichol alpha-1,3-mannosyltransferase (EC 2.4.1.132); GDP-Man:Man2GlcNAc2-PP-dolichol alpha-1,6-mannosyltransferase (EC 2.4.1.257). Genes: GLOIN_2v1880052 (A0A2H5RT03)
  a beta-D-Man-(1->4)-beta-D-GlcNAc-(1->4)-alpha-D-GlcNAc-diphospho-di-trans,poly-cis-dolichol + GDP-alpha-D-mannose = an alpha-D-Man-(1->3)-beta-D-Man-(1->4)-beta-D-GlcNAc-(1->4)-alpha-D-GlcNAc-diphospho-di-trans,poly-cis-dolichol + GDP + H(+) [RHEA:29515]
  an alpha-D-Man-(1->3)-beta-D-Man-(1->4)-beta-D-GlcNAc-(1->4)-alpha-D-GlcNAc-diphospho-di-trans,poly-cis-dolichol + GDP-alpha-D-mannose = an alpha-D-Man-(1->3)-[alpha-D-Man-(1->6)]-beta-D-Man-(1->4)-beta-D-GlcNAc-(1->4)-alpha-D-GlcNAc-diphospho-di-trans,poly-cis-dolichol + GDP + H(+) [RHEA:29519]
Member: GDP-Man:Man3GlcNAc2-PP-dolichol alpha-1,2-mannosyltransferase (EC 2.4.1.131). Genes: GLOIN_2v1631207 (A0A2P4PUG4)
  an alpha-D-Man-(1->3)-[alpha-D-Man-(1->6)]-beta-D-Man-(1->4)-beta-D-GlcNAc-(1->4)-alpha-D-GlcNAc-diphospho-di-trans,poly-cis-dolichol + 2 GDP-alpha-D-mannose = an alpha-D-Man-(1->2)-alpha-D-Man-(1->2)-alpha-D-Man-(1->3)-[alpha-D-Man-(1->6)]-beta-D-Man-(1->4)-beta-D-GlcNAc-(1->4)-alpha-D-GlcNAc-diphospho-di-trans,poly-cis-dolichol + 2 GDP + 2 H(+) [RHEA:29523]
Member: dolichyl-P-Man:Man5GlcNAc2-PP-dolichol alpha-1,3-mannosyltransferase (EC 2.4.1.258). Genes: GLOIN_2v1639877 (U9SRB0)
  an alpha-D-Man-(1->2)-alpha-D-Man-(1->2)-alpha-D-Man-(1->3)-[alpha-D-Man-(1->6)]-beta-D-Man-(1->4)-beta-D-GlcNAc-(1->4)-alpha-D-GlcNAc-diphospho-di-trans,poly-cis-dolichol + a di-trans,poly-cis-dolichyl beta-D-mannosyl phosphate = an alpha-D-Man-(1->2)-alpha-D-Man-(1->2)-alpha-D-Man-(1->3)-[alpha-D-Man-(1->3)-alpha-D-Man-(1->6)]-beta-D-Man-(1->4)-beta-D-GlcNAc-(1->4)-alpha-D-GlcNAc-diphospho-di-trans,poly-cis-dolichol + a di-trans,poly-cis-dolichyl phosphate + H(+) [RHEA:29527]
Member: dolichyl-P-Man:Man7GlcNAc2-PP-dolichol alpha-1,6-mannosyltransferase (EC 2.4.1.260). Genes: GLOIN_2v1764608 (A0A2P4QRC1)
  an alpha-D-Man-(1->2)-alpha-D-Man-(1->2)-alpha-D-Man-(1->3)-[alpha-D-Man-(1->2)-alpha-D-Man-(1->3)-alpha-D-Man-(1->6)]-beta-D-Man-(1->4)-beta-D-GlcNAc-(1->4)-alpha-D-GlcNAc-diphospho-di-trans,poly-cis-dolichol + a di-trans,poly-cis-dolichyl beta-D-mannosyl phosphate = an alpha-D-Man-(1->2)-alpha-D-Man-(1->2)-alpha-D-Man-(1->3)-[alpha-D-Man-(1->2)-alpha-D-Man-(1->3)-[alpha-D-Man-(1->6)]-alpha-D-Man-(1->6)]-beta-D-Man-(1->4)-beta-D-GlcNAc-(1->4)-alpha-D-GlcNAc-diphospho-di-trans,poly-cis-dolichol + a di-trans,poly-cis-dolichyl phosphate + H(+) [RHEA:29535]
Member: dolichyl-P-Glc:Glc1Man9GlcNAc2-PP-dolichol alpha-1,3-glucosyltransferase (EC 2.4.1.265). Genes: GLOIN_2v1873125 (A0A2P4QBI6), GLOIN_2v1820563 (A0A2P4QXN9)
  an alpha-D-Glc-(1->3)-alpha-D-Man-(1->2)-alpha-D-Man-(1->2)-alpha-D-Man-(1->3)-[alpha-D-Man-(1->2)-alpha-D-Man-(1->3)-[alpha-D-Man-(1->2)-alpha-D-Man-(1->6)]-alpha-D-Man-(1->6)]-beta-D-Man-(1->4)-beta-D-GlcNAc-(1->4)-alpha-D-GlcNAc-diphospho-di-trans,poly-cis-dolichol + a di-trans,poly-cis-dolichyl beta-D-glucosyl phosphate = an alpha-D-Glc-(1->3)-alpha-D-Glc-(1->3)-alpha-D-Man-(1->2)-alpha-D-Man-(1->2)-alpha-D-Man-(1->3)-[alpha-D-Man-(1->2)-alpha-D-Man-(1->3)-[alpha-D-Man-(1->2)-alpha-D-Man-(1->6)]-alpha-D-Man-(1->6)]-beta-D-Man-(1->4)-beta-D-GlcNAc-(1->4)-alpha-D-GlcNAc-diphospho-di-trans,poly-cis-dolichol + a di-trans,poly-cis-dolichyl phosphate + H(+) [RHEA:31307]
Member: ditrans,polycis-polyprenyl diphosphate synthase [(2E,6E)-farnesyl diphosphate specific] (EC 2.5.1.87). Genes: GLOIN_2v1762712 (A0A2P4QVZ7)
  n isopentenyl diphosphate + (2E,6E)-farnesyl diphosphate = a di-trans,poly-cis-polyprenyl diphosphate + n diphosphate [RHEA:53008]
Member: dolichyl-phosphate-mannose--protein mannosyltransferase (EC 2.4.1.109). Genes: GLOIN_2v1488366 (U9TCS2), GLOIN_2v1526727 (U9TZC8)
  a di-trans,poly-cis-dolichyl beta-D-mannosyl phosphate + L-threonyl-[protein] = 3-O-(alpha-D-mannosyl)-L-threonyl-[protein] + a di-trans,poly-cis-dolichyl phosphate + H(+) [RHEA:53396]
  a di-trans,poly-cis-dolichyl beta-D-mannosyl phosphate + L-seryl-[protein] = 3-O-(alpha-D-mannosyl)-L-seryl-[protein] + a di-trans,poly-cis-dolichyl phosphate + H(+) [RHEA:17377]
Other members. Genes: GLOIN_2v1517898 (U9TWQ9), GLOIN_2v1638334 (U9U2X1), GLOIN_2v1558743 (U9UBX1), GLOIN_2v1520247 (A0A2H5S6Y3), GLOIN_2v1572936 (A0A2H5SMP2), GLOIN_2v1630225 (A0A2H5T5T7), GLOIN_2v1468532 (A0A2P4NY55), GLOIN_2v1694236 (A0A2P4PBD5), GLOIN_2v1450152 (A0A2P4QMR8), GLOIN_2v1528778 (A0A2P4QNK1), GLOIN_2v1745339 (A0A2P4QSY0)
